Pathway: Purine metabolism - Azospira oryzae
KEGG pathway dsu00230
Organism: Azospira oryzae (Prokaryotes > Bacteria > Betaproteobacteria > Azospira)
Derived from the reference map by orthology, which does not show that the pathway is active here.
Class: Metabolism > Nucleotide metabolism

[De novo purine biosynthesis, PRPP + glutamine => IMP (module M00048, complete in this genome)]
(1) 5-Phospho-alpha-D-ribose 1-diphosphate + L-Glutamine => 5-Phosphoribosylamine. 5-Phosphoribosylamine + Diphosphate + L-Glutamate <=> L-Glutamine + 5-Phospho-alpha-D-ribose 1-diphosphate + H2O (R01072, EC 2.4.2.14). Catalysed by amidophosphoribosyltransferase: Dsui_3186.
(2) 5-Phosphoribosylamine => 5'-Phosphoribosylglycinamide. ATP + 5-Phosphoribosylamine + Glycine <=> ADP + Orthophosphate + 5'-Phosphoribosylglycinamide (R04144, EC 6.3.4.13). Catalysed by phosphoribosylamine---glycine ligase: Dsui_1596.
(3) 5'-Phosphoribosylglycinamide => 5'-Phosphoribosyl-N-formylglycinamide. 10-Formyltetrahydrofolate + 5'-Phosphoribosylglycinamide <=> Tetrahydrofolate + 5'-Phosphoribosyl-N-formylglycinamide (R04325, EC 2.1.2.2). Catalysed by phosphoribosylglycinamide formyltransferase 1: Dsui_1545. Alternatively: Formate + ATP + 5'-Phosphoribosylglycinamide <=> ADP + Orthophosphate + 5'-Phosphoribosyl-N-formylglycinamide (R06974, EC 6.3.1.21). Catalysed by phosphoribosylglycinamide formyltransferase 2: Dsui_1003.
(4) 5'-Phosphoribosyl-N-formylglycinamide => 2-(Formamido)-N1-(5'-phosphoribosyl)acetamidine. ATP + 5'-Phosphoribosyl-N-formylglycinamide + L-Glutamine + H2O <=> ADP + Orthophosphate + 2-(Formamido)-N1-(5'-phosphoribosyl)acetamidine + L-Glutamate (R04463, EC 6.3.5.3). Catalysed by phosphoribosylformylglycinamidine synthase: Dsui_2892.
(5) 2-(Formamido)-N1-(5'-phosphoribosyl)acetamidine => Aminoimidazole ribotide. ATP + 2-(Formamido)-N1-(5'-phosphoribosyl)acetamidine <=> ADP + Orthophosphate + Aminoimidazole ribotide (R04208, EC 6.3.3.1). Catalysed by phosphoribosylformylglycinamidine cyclo-ligase: Dsui_1519.
(6) Aminoimidazole ribotide => 5-Carboxyamino-1-(5-phospho-D-ribosyl)imidazole. ATP + Aminoimidazole ribotide + HCO3- <=> ADP + Orthophosphate + 5-Carboxyamino-1-(5-phospho-D-ribosyl)imidazole (R07404, EC 6.3.4.18). Catalysed by 5-(carboxyamino)imidazole ribonucleotide synthase: Dsui_0091.
(7) 5-Carboxyamino-1-(5-phospho-D-ribosyl)imidazole <=> 1-(5-Phospho-D-ribosyl)-5-amino-4-imidazolecarboxylate (R07405, EC 5.4.99.18). Catalysed by 5-(carboxyamino)imidazole ribonucleotide mutase: Dsui_0092.
(8) 1-(5-Phospho-D-ribosyl)-5-amino-4-imidazolecarboxylate <=> 1-(5'-Phosphoribosyl)-5-amino-4-(N-succinocarboxamide)-imidazole. ATP + 1-(5-Phospho-D-ribosyl)-5-amino-4-imidazolecarboxylate + L-Aspartate <=> ADP + Orthophosphate + 1-(5'-Phosphoribosyl)-5-amino-4-(N-succinocarboxamide)-imidazole (R04591, EC 6.3.2.6). Catalysed by phosphoribosylaminoimidazole-succinocarboxamide synthase: Dsui_0048.
(9) 1-(5'-Phosphoribosyl)-5-amino-4-(N-succinocarboxamide)-imidazole <=> 1-(5'-Phosphoribosyl)-5-amino-4-imidazolecarboxamide. 1-(5'-Phosphoribosyl)-5-amino-4-(N-succinocarboxamide)-imidazole <=> Fumarate + 1-(5'-Phosphoribosyl)-5-amino-4-imidazolecarboxamide (R04559, EC 4.3.2.2). Catalysed by adenylosuccinate lyase: Dsui_3331.
(10) 1-(5'-Phosphoribosyl)-5-amino-4-imidazolecarboxamide => 1-(5'-Phosphoribosyl)-5-formamido-4-imidazolecarboxamide. 10-Formyltetrahydrofolate + 1-(5'-Phosphoribosyl)-5-amino-4-imidazolecarboxamide <=> Tetrahydrofolate + 1-(5'-Phosphoribosyl)-5-formamido-4-imidazolecarboxamide (R04560, EC 2.1.2.3). Catalysed by phosphoribosylaminoimidazolecarboxamide formyltransferase / IMP cyclohydrolase: Dsui_1595.
(11) 1-(5'-Phosphoribosyl)-5-formamido-4-imidazolecarboxamide <=> IMP. IMP + H2O <=> 1-(5'-Phosphoribosyl)-5-formamido-4-imidazolecarboxamide (R01127, EC 3.5.4.10). Catalysed by phosphoribosylaminoimidazolecarboxamide formyltransferase / IMP cyclohydrolase: Dsui_1595.

[Guanine ribonucleotide biosynthesis, IMP => GDP,GTP (module M00050, complete in this genome)]
(1) IMP => Xanthosine 5'-phosphate. IMP + NAD+ + H2O <=> Xanthosine 5'-phosphate + NADH + H+ (R01130, EC 1.1.1.205). Catalysed by IMP dehydrogenase: Dsui_2671.
(2) Xanthosine 5'-phosphate => GMP. ATP + Xanthosine 5'-phosphate + Ammonia <=> AMP + Diphosphate + GMP (R01230, EC 6.3.5.2). Catalysed by GMP synthase (glutamine-hydrolysing): Dsui_2670. Alternatively: ATP + Xanthosine 5'-phosphate + L-Glutamine + H2O <=> AMP + Diphosphate + GMP + L-Glutamate (R01231, EC 6.3.5.2). Catalysed by GMP synthase (glutamine-hydrolysing): Dsui_2670.
(3) GMP <=> GDP. ATP + GMP <=> ADP + GDP (R00332, EC 2.7.4.8). Catalysed by guanylate kinase: Dsui_0498.
(4) GDP <=> GTP. ATP + GDP <=> ADP + GTP (R00330, EC 2.7.4.6). Catalysed by nucleoside-diphosphate kinase: Dsui_3146.

[Adenine ribonucleotide biosynthesis, IMP => ADP,ATP (module M00049, complete in this genome)]
(1) IMP => N6-(1,2-Dicarboxyethyl)-AMP. GTP + IMP + L-Aspartate <=> GDP + Orthophosphate + N6-(1,2-Dicarboxyethyl)-AMP (R01135, EC 6.3.4.4). Catalysed by adenylosuccinate synthase: Dsui_3131.
(2) N6-(1,2-Dicarboxyethyl)-AMP => AMP. N6-(1,2-Dicarboxyethyl)-AMP <=> Fumarate + AMP (R01083, EC 4.3.2.2). Catalysed by adenylosuccinate lyase: Dsui_3331.
(3) AMP <=> ADP. ATP + AMP <=> 2 ADP (R00127, EC 2.7.4.3). Catalysed by adenylate kinase: Dsui_3262.
(4) ADP <=> ATP. ATP + NDP <=> ADP + Nucleoside triphosphate (R00331, EC 2.7.4.6). Catalysed by nucleoside-diphosphate kinase: Dsui_3146.

[Deoxyribonucleotide biosynthesis, ADP/GDP/CDP/UDP => dATP/dGTP/dCTP/dUTP (module M00053, complete in this genome)]
(1) ADP => dADP. dADP + Thioredoxin disulfide + H2O <=> Thioredoxin + ADP (R02017, EC 1.17.4.1). Catalysed by ribonucleoside-diphosphate reductase alpha chain: Dsui_1924, Dsui_3034; ribonucleoside-diphosphate reductase beta chain: Dsui_1923.
(2) dADP <=> dATP. ATP + dADP <=> ADP + dATP (R01137, EC 2.7.4.6). Catalysed by nucleoside-diphosphate kinase: Dsui_3146.
(3) New starting compound: GDP => dGDP. dGDP + Thioredoxin disulfide + H2O <=> GDP + Thioredoxin (R02019, EC 1.17.4.1). Catalysed by ribonucleoside-diphosphate reductase alpha chain: Dsui_1924, Dsui_3034; ribonucleoside-diphosphate reductase beta chain: Dsui_1923.
(4) dGDP <=> dGTP. ATP + dGDP <=> ADP + dGTP (R01857, EC 2.7.4.6). Catalysed by nucleoside-diphosphate kinase: Dsui_3146.
(5) New starting compound: CDP => dCDP. dCDP + Thioredoxin disulfide + H2O <=> Thioredoxin + CDP (R02024, EC 1.17.4.1). Catalysed by ribonucleoside-diphosphate reductase alpha chain: Dsui_1924, Dsui_3034; ribonucleoside-diphosphate reductase beta chain: Dsui_1923.
(6) dCDP => dCTP. ATP + dCDP <=> ADP + dCTP (R02326, EC 2.7.4.6). Catalysed by nucleoside-diphosphate kinase: Dsui_3146.
(7) New starting compound: UDP => dUDP. dUDP + Thioredoxin disulfide + H2O <=> Thioredoxin + UDP (R02018, EC 1.17.4.1). Catalysed by ribonucleoside-diphosphate reductase alpha chain: Dsui_1924, Dsui_3034; ribonucleoside-diphosphate reductase beta chain: Dsui_1923.
(8) dUDP => dUTP. ATP + dUDP <=> ADP + dUTP (R02331, EC 2.7.4.6). Catalysed by nucleoside-diphosphate kinase: Dsui_3146.

[Adenine ribonucleotide degradation, AMP => Urate (module M00958, partly present)]
(1) AMP => IMP. Reaction R00181. No gene is listed for this step.
(2) IMP => Inosine. IMP + H2O <=> Inosine + Orthophosphate (R01126, EC 3.1.3.5). Catalysed by 5'/3'-nucleotidase: Dsui_1968.
(3) From the substrate of step 1: AMP => Adenosine. AMP + H2O <=> Adenosine + Orthophosphate (R00183, EC 3.1.3.5). Catalysed by 5'/3'-nucleotidase: Dsui_1968.
(4) Adenosine => Inosine. Adenosine + H2O <=> Inosine + Ammonia (R01560, EC 3.5.4.4). Catalysed by purine-nucleoside/S-methyl-5'-thioadenosine phosphorylase / adenosine deaminase: Dsui_2531.
(5) Inosine <=> Hypoxanthine. Inosine + Orthophosphate <=> Hypoxanthine + alpha-D-Ribose 1-phosphate (R01863, EC 2.4.2.1). Catalysed by purine-nucleoside/S-methyl-5'-thioadenosine phosphorylase / adenosine deaminase: Dsui_2531; purine/pyrimidine-nucleoside phosphorylase: Dsui_3246.
(6) Hypoxanthine => Xanthine. Reaction R01768 or R01769. No gene is listed for this step.
(7) Xanthine => Urate. Reaction R02103 or R02107. No gene is listed for this step.

[Guanine ribonucleotide degradation, GMP => Urate (module M00959, partly present)]
(1) GMP => Guanosine. GMP + H2O <=> Guanosine + Orthophosphate (R01227, EC 3.1.3.5). Catalysed by 5'/3'-nucleotidase: Dsui_1968.
(2) Guanosine <=> Guanine. Guanosine + Orthophosphate <=> Guanine + alpha-D-Ribose 1-phosphate (R02147, EC 2.4.2.1). Catalysed by purine-nucleoside/S-methyl-5'-thioadenosine phosphorylase / adenosine deaminase: Dsui_2531; purine/pyrimidine-nucleoside phosphorylase: Dsui_3246.
(3) Guanine => Xanthine. Reaction R01676. No gene is listed for this step.
(4) Xanthine => Urate. Reaction R02103 or R02107. No gene is listed for this step.

[Further reactions]
  D-Ribose 5-phosphate => 5-Phospho-alpha-D-ribose 1-diphosphate. ATP + D-Ribose 5-phosphate <=> AMP + 5-Phospho-alpha-D-ribose 1-diphosphate (R01049, EC 2.7.6.1). Catalysed by ribose-phosphate pyrophosphokinase: Dsui_1036.
  1-(5'-Phosphoribosyl)-5-amino-4-imidazolecarboxamide <=> 5-Amino-4-imidazolecarboxyamide. 1-(5'-Phosphoribosyl)-5-amino-4-imidazolecarboxamide + Diphosphate <=> 5-Amino-4-imidazolecarboxyamide + 5-Phospho-alpha-D-ribose 1-diphosphate (R04378, EC 2.4.2.7). Catalysed by adenine phosphoribosyltransferase: Dsui_2706.
  Hypoxanthine => IMP. IMP + Diphosphate <=> Hypoxanthine + 5-Phospho-alpha-D-ribose 1-diphosphate (R01132, EC 2.4.2.8). Catalysed by hypoxanthine phosphoribosyltransferase: Dsui_2699.
  dAMP <=> dADP. ATP + dAMP <=> ADP + dADP (R01547, EC 2.7.4.3). Catalysed by adenylate kinase: Dsui_3262.
  dAMP <=> Deoxyadenosine. dAMP + H2O <=> Deoxyadenosine + Orthophosphate (R02088, EC 3.1.3.5). Catalysed by 5'/3'-nucleotidase: Dsui_1968.
  AMP <=> Adenine. AMP + Diphosphate <=> Adenine + 5-Phospho-alpha-D-ribose 1-diphosphate (R00190, EC 2.4.2.7). Catalysed by adenine phosphoribosyltransferase: Dsui_2706.
  Adenosine <=> AMP. ATP + Adenosine <=> ADP + AMP (R00185, EC 2.7.1.20). Catalysed by adenosine kinase: Dsui_0394.
  Adenosine <=> Adenine. Adenosine + Orthophosphate <=> Adenine + alpha-D-Ribose 1-phosphate (R01561, EC 2.4.2.1). Catalysed by purine-nucleoside/S-methyl-5'-thioadenosine phosphorylase / adenosine deaminase: Dsui_2531; purine/pyrimidine-nucleoside phosphorylase: Dsui_3246.
  Xanthine => Xanthosine 5'-phosphate. Xanthosine 5'-phosphate + Diphosphate <=> Xanthine + 5-Phospho-alpha-D-ribose 1-diphosphate (R02142, EC 2.4.2.8). Catalysed by hypoxanthine phosphoribosyltransferase: Dsui_2699.
  Xanthosine 5'-phosphate => Xanthosine. Xanthosine 5'-phosphate + H2O <=> Xanthosine + Orthophosphate (R02719, EC 3.1.3.5). Catalysed by 5'/3'-nucleotidase: Dsui_1968.
  Xanthosine <=> Xanthine. Xanthosine + Orthophosphate <=> Xanthine + alpha-D-Ribose 1-phosphate (R02297, EC 2.4.2.1). Catalysed by purine/pyrimidine-nucleoside phosphorylase: Dsui_3246.
  Oxamate => Oxalate + Ammonia. Oxamate + H2O <=> Oxalate + Ammonia (R11617, EC 3.5.1.126). Catalysed by oxamate amidohydrolase: Dsui_0417.
  P1,P4-Bis(5'-adenosyl)tetraphosphate => ADP. P1,P4-Bis(5'-adenosyl)tetraphosphate + H2O <=> 2 ADP (R00125, EC 3.6.1.41). Catalysed by bis(5'-nucleosyl)-tetraphosphatase (symmetrical): Dsui_0399.
  ATP => 3',5'-Cyclic AMP. ATP <=> 3',5'-Cyclic AMP + Diphosphate (R00089, EC 4.6.1.1). Catalysed by adenylate cyclase: Dsui_1452, Dsui_1386, Dsui_0696.
  Guanine => GMP. GMP + Diphosphate <=> Guanine + 5-Phospho-alpha-D-ribose 1-diphosphate (R01229, EC 2.4.2.8). Catalysed by hypoxanthine phosphoribosyltransferase: Dsui_2699.
  dGTP => dGMP. dGTP + H2O <=> dGMP + Diphosphate (R01855, EC 3.6.1.-). Catalysed by XTP/dITP diphosphohydrolase: Dsui_0492.
  dGMP <=> Deoxyguanosine. dGMP + H2O <=> Deoxyguanosine + Orthophosphate (R01968, EC 3.1.3.5). Catalysed by 5'/3'-nucleotidase: Dsui_1968.
  dGMP <=> dGDP. ATP + dGMP <=> ADP + dGDP (R02090, EC 2.7.4.8). Catalysed by guanylate kinase: Dsui_0498.
  N6-Succino-2-amino-2'-deoxyadenylate => dZMP. N6-Succino-2-amino-2'-deoxyadenylate <=> dZMP + Fumarate (R12851, EC 4.3.2.2). Catalysed by adenylosuccinate lyase: Dsui_3331.
  dZMP => dZDP. dZMP + ATP <=> dZDP + ADP (R12852, EC 2.7.4.8). Catalysed by guanylate kinase: Dsui_0498.
  dZDP => dZTP. dZDP + ATP <=> dZTP + ADP (R12853, EC 2.7.4.6). Catalysed by nucleoside-diphosphate kinase: Dsui_3146.
  dGTP => Deoxyguanosine. dGTP + H2O <=> Deoxyguanosine + Triphosphate (R01856, EC 3.1.5.1). Catalysed by dGTPase: Dsui_0867.
  GTP => Guanosine 3'-diphosphate 5'-triphosphate. ATP + GTP <=> AMP + Guanosine 3'-diphosphate 5'-triphosphate (R00429, EC 2.7.6.5). Catalysed by GTP pyrophosphokinase: Dsui_2816; GTP diphosphokinase / guanosine-3',5'-bis(diphosphate) 3'-diphosphatase: Dsui_0500.
  Guanosine 3'-diphosphate 5'-triphosphate <=> Guanosine 3',5'-bis(diphosphate). Guanosine 3'-diphosphate 5'-triphosphate + H2O <=> Guanosine 3',5'-bis(diphosphate) + Orthophosphate (R03409, EC 3.6.1.11, 3.6.1.40). Catalysed by exopolyphosphatase / guanosine-5'-triphosphate,3'-diphosphate pyrophosphatase: Dsui_2813.
  Guanosine 3',5'-bis(diphosphate) <=> GDP. Guanosine 3',5'-bis(diphosphate) + H2O <=> GDP + Diphosphate (R00336, EC 3.1.7.2). Catalysed by GTP diphosphokinase / guanosine-3',5'-bis(diphosphate) 3'-diphosphatase: Dsui_0500.
  GTP => 3',5'-Cyclic GMP. GTP <=> 3',5'-Cyclic GMP + Diphosphate (R00434, EC 4.6.1.1). Catalysed by adenylate cyclase: Dsui_1452, Dsui_1386, Dsui_0696.
  IDP <=> ITP. ATP + IDP <=> ADP + ITP (R00722, EC 2.7.4.6). Catalysed by nucleoside-diphosphate kinase: Dsui_3146.
  ITP => IMP. ITP + H2O <=> IMP + Diphosphate (R00720, EC 3.6.1.66). Catalysed by XTP/dITP diphosphohydrolase: Dsui_0492.
  ADP-ribose => D-Ribose 5-phosphate. ADP-ribose + H2O <=> AMP + D-Ribose 5-phosphate (R01054, EC 3.6.1.13, 3.6.1.-). Catalysed by ADP-ribose diphosphatase: Dsui_3036.
  alpha-D-Ribose 1-phosphate <=> D-Ribose 5-phosphate (R01057, EC 5.4.2.2). Catalysed by phosphomannomutase / phosphoglucomutase: Dsui_3344.
  XTP => Xanthosine 5'-phosphate. XTP + H2O <=> Xanthosine 5'-phosphate + Diphosphate (R02720, EC 3.6.1.66). Catalysed by XTP/dITP diphosphohydrolase: Dsui_0492.
  dIDP <=> dITP. ATP + dIDP <=> ADP + dITP (R03530, EC 2.7.4.6). Catalysed by nucleoside-diphosphate kinase: Dsui_3146.
  dITP => 2'-Deoxyinosine 5'-phosphate. dITP + H2O <=> 2'-Deoxyinosine 5'-phosphate + Diphosphate (R03531, EC 3.6.1.66). Catalysed by XTP/dITP diphosphohydrolase: Dsui_0492.
  3'-AMP => Adenosine. 3'-AMP + H2O <=> Adenosine + Orthophosphate (R01562, EC 3.1.3.6). Catalysed by 5'/3'-nucleotidase: Dsui_1968.
  Guanosine 3'-phosphate => Guanosine. Guanosine 3'-phosphate + H2O <=> Guanosine + Orthophosphate (R02148, EC 3.1.3.6). Catalysed by 5'/3'-nucleotidase: Dsui_1968.
  Sulfate => Adenylyl sulfate. ATP + Sulfate <=> Diphosphate + Adenylyl sulfate (R00529, EC 2.7.7.4). Catalysed by sulfate adenylyltransferase subunit 1: Dsui_1982; sulfate adenylyltransferase subunit 2: Dsui_1983.

[Modules complete in this genome]
  De novo purine biosynthesis, PRPP + glutamine => IMP (M00048)
  Adenine ribonucleotide biosynthesis, IMP => ADP,ATP (M00049)
  Guanine ribonucleotide biosynthesis, IMP => GDP,GTP (M00050)
  Deoxyribonucleotide biosynthesis, ADP/GDP/CDP/UDP => dATP/dGTP/dCTP/dUTP (M00053)
  PRPP biosynthesis, ribose-5P => PRPP (M00005)
